DTTP biosynthesis in Corynebacterium terpenotabidum Y-11

Class: Pyrimidine metabolism. Proteins placed by automatic annotation (unreviewed entries).

Member: thymidylate synthase (EC 2.1.1.45). Genes: thyA (A606_02895, S4XAR4)
  dUMP + (6R)-5,10-methylene-5,6,7,8-tetrahydrofolate = 7,8-dihydrofolate + dTMP [RHEA:12104]
Member: thymidylate synthase (FAD) (EC 2.1.1.148). Genes: thyX (A606_06540, S4XH31)
  dUMP + (6R)-5,10-methylene-5,6,7,8-tetrahydrofolate + NADPH + H(+) = dTMP + (6S)-5,6,7,8-tetrahydrofolate + NADP(+) [RHEA:29043]
